Pathway: Integrated stress response (ISR) signaling pathway - Rubripirellula lacrimiformis
KEGG pathway rlc04156
Organism: Rubripirellula lacrimiformis (Prokaryotes > Bacteria > Planctomycetota > Rubripirellula)
Derived from the reference map by orthology, which does not show that the pathway is active here.
Only part of this genome's gene assignments is listed here.
Class: Cellular Processes > Cell growth and death

## Genes
- dnaK_1 (K227x_25700): molecular chaperone DnaK [K04043]
- dnaK_4 (K227x_61560): molecular chaperone DnaK [K04043]
- groL_1 (K227x_18610): chaperonin GroEL [K04077; EC 5.6.1.7]
- groL (K227x_45790): chaperonin GroEL [K04077; EC 5.6.1.7]
- groL_2 (K227x_45810): chaperonin GroEL [K04077; EC 5.6.1.7]
